Organism: Actinidia chinensis var. chinensis. Proteins placed by automatic annotation (unreviewed entries).

Sub-pathway: D-ribose 5-phosphate from beta-D-ribopyranose
Step 2 of 2: ribokinase (EC 2.7.1.15). Genes: CEY00_Acc19223 (A0A2R6QCS1)
  D-ribose + ATP = D-ribose 5-phosphate + ADP + H(+) [RHEA:13697]

Pathway: D-ribose degradation (carbohydrate metabolism) in Actinidia chinensis var. chinensis.
